L-isoleucine biosynthesis in Komagataeibacter sucrofermentans

Class: Amino-acid biosynthesis. Proteins placed by automatic annotation (unreviewed entries).

Sub-pathway: L-isoleucine from 2-oxobutanoate
Step 1 of 4: acetolactate synthase (EC 2.2.1.6). Genes: CFR77_05790 (A0A318QQL9), ilvB (CFR77_05795, A0A318R1T0)
  2 pyruvate + H(+) = (2S)-2-acetolactate + CO2 [RHEA:25249]
Step 2 of 4: ketol-acid reductoisomerase (NADP(+)) (EC 1.1.1.86); ketol-acid reductoisomerase [NAD(P)(+)] (EC 1.1.1.383). Genes: ilvC (CFR77_05785, A0A318QQF2)
  (2R)-2,3-dihydroxy-3-methylbutanoate + NADP(+) = (2S)-2-acetolactate + NADPH + H(+) [RHEA:22068]
  (2R,3R)-2,3-dihydroxy-3-methylpentanoate + NADP(+) = (S)-2-ethyl-2-hydroxy-3-oxobutanoate + NADPH + H(+) [RHEA:13493]
Step 3 of 4: dihydroxy-acid dehydratase (EC 4.2.1.9). Genes: ilvD (CFR77_10925, A0A318QMI1)
  (2R)-2,3-dihydroxy-3-methylbutanoate = 3-methyl-2-oxobutanoate + H2O [RHEA:24809]
  (2R,3R)-2,3-dihydroxy-3-methylpentanoate = (S)-3-methyl-2-oxopentanoate + H2O [RHEA:27694]
Step 4 of 4: branched-chain-amino-acid transaminase (EC 2.6.1.42). Genes: CFR77_12450 (A0A318QHV8)
  L-isoleucine + 2-oxoglutarate = (S)-3-methyl-2-oxopentanoate + L-glutamate [RHEA:24801]
  L-valine + 2-oxoglutarate = 3-methyl-2-oxobutanoate + L-glutamate [RHEA:24813]
  L-leucine + 2-oxoglutarate = 4-methyl-2-oxopentanoate + L-glutamate [RHEA:18321]
